6-hydroxymethyl-dihydropterin diphosphate biosynthesis I

Organism: Oropetium thomaeum
Source: OthomaeumCyc enzyme list, placed on PMN pathways by enzyme name (computationally predicted pathway/genome database)

Steps:
1. GTP + H2O => H+ + formate + 7,8-dihydroneopterin 3'-triphosphate (EC 3.5.4.16; GTP-CYCLOHYDRO-I-RXN)
   enzyme: GTP cyclohydrolase I, encoded by Oropetium_20150105_01970
2. 7,8-dihydroneopterin 3'-triphosphate + H2O => H+ + 7,8-dihydroneopterin 3'-phosphate + diphosphate (EC 3.6.1.67; H2NEOPTERINP3PYROPHOSPHOHYDRO-RXN)
   no enzyme is linked to this step in the database
3. 7,8-dihydroneopterin 3'-phosphate + H2O => D-erythro-7,8-dihydroneopterin + phosphate (EC 3.6.1; DIHYDRONEOPTERIN-MONO-P-DEPHOS-RXN)
   no enzyme is linked to this step in the database
4. D-erythro-7,8-dihydroneopterin => glycolaldehyde + 6-(hydroxymethyl)-7,8-dihydropterin (EC 4.1.2.25; H2NEOPTERINALDOL-RXN)
   enzyme: dihydroneopterin aldolase, encoded by Oropetium_20150105_14507, Oropetium_20150105_06392
5. 6-(hydroxymethyl)-7,8-dihydropterin + ATP => H+ + (7,8-dihydropterin-6-yl)methyl diphosphate + AMP (EC 2.7.6.3; H2PTERIDINEPYROPHOSPHOKIN-RXN)
   enzyme: 2-amino-4-hydroxy-6-hydroxymethyldihydropteridine diphosphokinase, encoded by Oropetium_20150105_10559

Genes (4): Oropetium_20150105_01970, Oropetium_20150105_14507, Oropetium_20150105_06392, Oropetium_20150105_10559

Identifier: PWY-6147
Pathway class: 6-Hydroxymethyl-Dihydropterin Diphosphate Biosynthesis
Evidence in the reference record: experimental

Summary (from the reference record of this pathway):
6-hydroxymethyl-dihydropterin diphosphate is the pterin precursor for the biosynthesis of several important cofactors, including tetrahydrofolate, methanopterin and sarcinapterin. This pterin is synthesized from GTP in a pathway that starts with GTP cyclohydrolase I, which converts GTP into 7,8-dihydroneopterin triphosphate. The triphosphate motif is removed by process that is still not completely understood, and the resulting 7,8-dihydro-D-neopterin is converted to 6-hydroxymethyl-7,8-dihydropterin by dihydroneopterin aldolase (FolB). In plants the pterin moiety is formed from GTP in the cytosol.
